Bile acid biosynthesis in Rhinopithecus bieti

Class: Lipid metabolism. Proteins placed by automatic annotation (unreviewed entries).

Other members. Genes: CYP7A1 (A0A2K6KSX6)
